Alanine, aspartate and glutamate metabolism - Clostridium acetobutylicum EA 2018
KEGG pathway cay00250
Organism: Clostridium acetobutylicum EA 2018 (Prokaryotes > Bacteria > Clostridia > Clostridium)
Genes are placed on KEGG's reference pathway by orthology. The organism may not use every step.
Class: Metabolism > Amino acid metabolism

Reactions
  4-Aminobutanoate <=> Succinate semialdehyde. 4-Aminobutanoate + 2-Oxoglutarate <=> Succinate semialdehyde + L-Glutamate (R01648, EC 2.6.1.19). Catalysed by 4-aminobutyrate aminotransferase / (S)-3-amino-2-methylpropionate transaminase / 5-aminovalerate transaminase: CEA_G0378, gabT (CEA_G1443).
  L-Glutamate <=> Ammonia + 2-Oxoglutarate. L-Glutamate + NADP+ + H2O <=> 2-Oxoglutarate + Ammonia + NADPH + H+ (R00248, EC 1.4.1.13, 1.4.1.4). Catalysed by glutamate dehydrogenase (NADP+): CEA_G0748; glutamate synthase (NADPH) large chain: gltA (CEA_G1686); glutamate synthase (NADPH) small chain: CEA_G0775, gltB (CEA_G1687).
  L-Glutamine + 2-Oxoglutarate => L-Glutamate. 2 L-Glutamate + NADP+ <=> L-Glutamine + 2-Oxoglutarate + NADPH + H+ (R00114, EC 1.4.1.13). Catalysed by glutamate synthase (NADPH) large chain: gltA; glutamate synthase (NADPH) small chain: CEA_G0775, gltB.
  L-Glutamate => L-Glutamine. ATP + L-Glutamate + Ammonia <=> ADP + Orthophosphate + L-Glutamine (R00253, EC 6.3.1.2). Catalysed by glutamine synthetase: glnA (CEA_G2667).
  L-Glutamine => Ammonia + L-Glutamate. L-Glutamine + H2O <=> L-Glutamate + Ammonia (R00256, EC 6.3.5.5). Catalysed by carbamoyl-phosphate synthase large subunit: CEA_G2203, carB (CEA_G2653); carbamoyl-phosphate synthase small subunit: CEA_G2654.
  L-Glutamine => Carbamoyl phosphate. 2 ATP + L-Glutamine + HCO3- + H2O <=> 2 ADP + Orthophosphate + L-Glutamate + Carbamoyl phosphate (R00575, EC 6.3.5.5). Catalysed by carbamoyl-phosphate synthase large subunit: CEA_G2203, carB; carbamoyl-phosphate synthase small subunit: CEA_G2654.
  L-Glutamine => D-Glucosamine 6-phosphate. L-Glutamine + D-Fructose 6-phosphate <=> L-Glutamate + D-Glucosamine 6-phosphate (R00768, EC 2.6.1.16). Catalysed by glutamine---fructose-6-phosphate transaminase (isomerizing): glmS (CEA_G0161).
  L-Glutamine => 5-Phosphoribosylamine. 5-Phosphoribosylamine + Diphosphate + L-Glutamate <=> L-Glutamine + 5-Phospho-alpha-D-ribose 1-diphosphate + H2O (R01072, EC 2.4.2.14). Catalysed by amidophosphoribosyltransferase: purF (CEA_G1407).
  L-Aspartate <=> Oxaloacetate. L-Aspartate + 2-Oxoglutarate <=> Oxaloacetate + L-Glutamate (R00355, EC 2.6.1.1). Catalysed by aspartate aminotransferase: CEA_G1012, aspB (CEA_G1832); aspartate aminotransferase: CEA_G2840.
  L-Aspartate => Oxaloacetate. L-Aspartate + H2O + Oxygen <=> Oxaloacetate + Ammonia + Hydrogen peroxide (R00357, EC 1.4.3.16). Catalysed by L-aspartate oxidase: nadB (CEA_G1036).
  L-Asparagine => L-Aspartate. L-Asparagine + H2O <=> L-Aspartate + Ammonia (R00485, EC 3.5.1.1). Catalysed by L-asparaginase: ansA (CEA_G1727).
  L-Aspartate => Fumarate. L-Aspartate <=> Fumarate + Ammonia (R00490, EC 4.3.1.1). Catalysed by aspartate ammonia-lyase: ansB (CEA_G0280), aspA (CEA_G1665).
  L-Aspartate <=> L-Asparagine. ATP + L-Aspartate + L-Glutamine + H2O <=> AMP + Diphosphate + L-Asparagine + L-Glutamate (R00578, EC 6.3.5.4). Catalysed by asparagine synthase (glutamine-hydrolysing): asnB (CEA_G2257), CEA_G2263.
  L-Aspartate => N6-(1,2-Dicarboxyethyl)-AMP. GTP + IMP + L-Aspartate <=> GDP + Orthophosphate + N6-(1,2-Dicarboxyethyl)-AMP (R01135, EC 6.3.4.4). Catalysed by adenylosuccinate synthase: purA (CEA_G3600).
  N6-(1,2-Dicarboxyethyl)-AMP => Fumarate. N6-(1,2-Dicarboxyethyl)-AMP <=> Fumarate + AMP (R01083, EC 4.3.2.2). Catalysed by adenylosuccinate lyase: purB (CEA_G1834).
  L-Aspartate => N-Carbamoyl-L-aspartate. Carbamoyl phosphate + L-Aspartate <=> Orthophosphate + N-Carbamoyl-L-aspartate (R01397, EC 2.1.3.2). Catalysed by aspartate carbamoyltransferase catalytic subunit: pyrB (CEA_G2663); aspartate carbamoyltransferase regulatory subunit: pyrI (CEA_G2662).
  L-Aspartate => N-(L-Arginino)succinate. ATP + L-Citrulline + L-Aspartate <=> AMP + Diphosphate + N-(L-Arginino)succinate (R01954, EC 6.3.4.5). Catalysed by argininosuccinate synthase: argG (CEA_G0984).
  N-(L-Arginino)succinate => Fumarate. N-(L-Arginino)succinate <=> Fumarate + L-Arginine (R01086, EC 4.3.2.1). Catalysed by argininosuccinate lyase: argH (CEA_G0985).
